Teichoic acid biosynthesis in Ligilactobacillus aviarius

Class: Cell wall biogenesis. Proteins placed by automatic annotation (unreviewed entries).

Member: N-acetylglucosaminyldiphosphoundecaprenol N-acetyl-beta-D-mannosaminyltransferase (EC 2.4.1.187). Genes: LAV01_06290 (A0A510WT89)
  UDP-N-acetyl-alpha-D-mannosamine + N-acetyl-alpha-D-glucosaminyl-di-trans,octa-cis-undecaprenyl diphosphate = N-acetyl-beta-D-mannosaminyl-(1->4)-N-acetyl-alpha-D-glucosaminyl di-trans,octa-cis-undecaprenyl diphosphate + UDP + H(+) [RHEA:16053]
